A KEGG organism pathway
Organism: Eucyclogobius newberryi (tidewater goby) (Eukaryotes > Animals > Fishes > other Teleostei)
Derived from the reference map by orthology, which does not show that the pathway is active here.

## Reactions
  Succinate + Quinone => Fumarate + Hydroquinone. Quinone + Succinate <=> Hydroquinone + Fumarate (R02164, EC 1.3.5.1). Catalysed by succinate dehydrogenase (ubiquinone) flavoprotein subunit: sdha (140374514); succinate dehydrogenase (ubiquinone) iron-sulfur subunit: 140363208, sdhb (140365710); succinate dehydrogenase (ubiquinone) cytochrome b560 subunit: sdhc (140355951); succinate dehydrogenase (ubiquinone) membrane anchor subunit: sdhdb (140367600).
  Ubiquinone + NADH + H+ => Ubiquinol + NAD+. Ubiquinone + NADH + H+ + 4 H+ <=> Ubiquinol + NAD+ + 4 H+ (R11945, EC 7.1.1.2). Catalysed by NADH dehydrogenase (ubiquinone) Fe-S protein 1: ndufs1 (140351957); NADH dehydrogenase (ubiquinone) Fe-S protein 2: ndufs2 (140371390); NADH dehydrogenase (ubiquinone) Fe-S protein 3: ndufs3 (140374204); NADH dehydrogenase (ubiquinone) Fe-S protein 7: ndufs7 (140354050); NADH dehydrogenase (ubiquinone) Fe-S protein 8: ndufs8a (140348209); NADH dehydrogenase (ubiquinone) flavoprotein 1: ndufv1 (140361994); NADH dehydrogenase (ubiquinone) flavoprotein 2: ndufv2 (140356007).
  Ubiquinone + Succinate <=> Ubiquinol + Fumarate (R13223, EC 1.3.5.1). Catalysed by succinate dehydrogenase (ubiquinone) flavoprotein subunit: sdha; succinate dehydrogenase (ubiquinone) iron-sulfur subunit: 140363208, sdhb.

## Other genes on the map
  uqcrfs1 (140380954): ubiquinol-cytochrome c reductase iron-sulfur subunit [K00411; EC 7.1.1.8]
  cyc1 (140345086): ubiquinol-cytochrome c reductase cytochrome c1 subunit [K00413]
  uqcrc1 (140365321): ubiquinol-cytochrome c reductase core subunit 1 [K00414]
  uqcrc2a (140358487): ubiquinol-cytochrome c reductase core subunit 2 [K00415]
  uqcrc2b (140369046): ubiquinol-cytochrome c reductase core subunit 2 [K00415]
  uqcrh (140353704): ubiquinol-cytochrome c reductase subunit 6 [K00416]
  140356691: ubiquinol-cytochrome c reductase subunit 6 [K00416]
  uqcrq (140347150): ubiquinol-cytochrome c reductase subunit 8 [K00418]
  uqcr10 (140368438): ubiquinol-cytochrome c reductase subunit 9 [K00419]
  140353555: ubiquinol-cytochrome c reductase subunit 10 [K00420]
  uqcr11 (140356407): ubiquinol-cytochrome c reductase subunit 10 [K00420]
  ppa1b (140351315): inorganic pyrophosphatase [K01507; EC 3.6.1.1]
  ppa1a (140369260): inorganic pyrophosphatase [K01507; EC 3.6.1.1]
  ppa2 (140377928): inorganic pyrophosphatase [K01507; EC 3.6.1.1]
  140373595: H+/K+-exchanging ATPase subunit alpha [K01542; EC 7.2.2.19]
  140381186: H+/K+-exchanging ATPase subunit beta [K01543; EC 7.2.2.19]
  atp5pb (140363508): F-type H+-transporting ATPase subunit b [K02127]
  140357837: F-type H+-transporting ATPase subunit c [K02128]
  atp5mc3a (140359518): F-type H+-transporting ATPase subunit c [K02128]
  140381104: F-type H+-transporting ATPase subunit c [K02128]
  atp5mf (140357745): F-type H+-transporting ATPase subunit f [K02130]
  atp5pf (140359133): F-type H+-transporting ATPase subunit 6 [K02131]
  atp5f1a (140347630): F-type H+-transporting ATPase subunit alpha [K02132]
  atp5f1d (140354098): F-type H+-transporting ATPase subunit delta [K02134]
  atp5f1e (140362660): F-type H+-transporting ATPase subunit epsilon [K02135]
  atp5f1c (140367344): F-type H+-transporting ATPase subunit gamma [K02136]
  atp5po (140354071): F-type H+-transporting ATPase subunit O [K02137]
  atp5pd (140377168): F-type H+-transporting ATPase subunit d [K02138]
  140356122: F-type H+-transporting ATPase subunit g [K02140]
  atp5mg (140360364): F-type H+-transporting ATPase subunit g [K02140]
  atp6v1h (140356110): V-type H+-transporting ATPase subunit H [K02144]
  atp6v1ab (140364611): V-type H+-transporting ATPase subunit A [K02145; EC 7.1.2.2]
  140356350: V-type proton ATPase subunit d 1-like [K02146]
  atp6v1b2a (140351077): V-type H+-transporting ATPase subunit B [K02147]
  atp6v1c1b (140361681): V-type H+-transporting ATPase subunit C [K02148]
  140370571: V-type H+-transporting ATPase subunit C [K02148]
  140373846: V-type H+-transporting ATPase subunit C [K02148]
  atp6v1d (140360695): V-type H+-transporting ATPase subunit D [K02149]
  atp6v1e1a (140348708): V-type H+-transporting ATPase subunit E [K02150]
  atp6v1e1b (140368194): V-type H+-transporting ATPase subunit E [K02150]
  atp6v1f (140367132): V-type H+-transporting ATPase subunit F [K02151]
  atp6v1g1 (140367062): V-type H+-transporting ATPase subunit G [K02152]
  atp6v0e1 (140347335): V-type H+-transporting ATPase subunit e [K02153]
  atp6v0e2 (140377707): V-type H+-transporting ATPase subunit e [K02153]
  140347199: V-type H+-transporting ATPase subunit a [K02154]
  tcirg1b (140354565): V-type H+-transporting ATPase subunit a [K02154]
  140358103: V-type H+-transporting ATPase subunit a [K02154]
  atp6v0a2a (140368394): V-type H+-transporting ATPase subunit a [K02154]
  atp6v0a1b (140369075): V-type H+-transporting ATPase subunit a [K02154]
  140377378: V-type H+-transporting ATPase subunit a [K02154]
  atp6v0ca (140357960): V-type H+-transporting ATPase 16kDa proteolipid subunit [K02155]
  atp6v0cb (140369025): V-type H+-transporting ATPase 16kDa proteolipid subunit [K02155]
  cox10 (140368609): heme o synthase [K02257; EC 2.5.1.141]
  cox11 (140368981): cytochrome c oxidase assembly protein subunit 11 [K02258]
  cox15 (140351149): heme a synthase [K02259; EC 1.17.99.9]
  cox17 (140359860): cytochrome c oxidase assembly protein subunit 17 [K02260]
  cox4i2 (140372671): cytochrome c oxidase subunit 4 [K02263]
  cox4i1 (140381660): cytochrome c oxidase subunit 4 [K02263]
  cox5aa (140349126): cytochrome c oxidase subunit 5a [K02264]
  140381416: cytochrome c oxidase subunit 5a [K02264]
  140350767: cytochrome c oxidase subunit 5b [K02265]
  cox5ba (140367628): cytochrome c oxidase subunit 5b [K02265]
  cox6a1 (140346672): cytochrome c oxidase subunit 6a [K02266]
  cox6a2 (140358099): cytochrome c oxidase subunit 6a [K02266]
  140362190: cytochrome c oxidase subunit 6b [K02267]
  cox6b1 (140369538): cytochrome c oxidase subunit 6b [K02267]
  cox6b2 (140373632): cytochrome c oxidase subunit 6b [K02267]
  cox6c (140365386): cytochrome c oxidase subunit 6c [K02268]
  cox7a2l (140369110): cytochrome c oxidase subunit 7a [K02270]
  cox7a1 (140377054): cytochrome c oxidase subunit 7a [K02270]
  140380217: cytochrome c oxidase subunit 7a [K02270]
  cox7b (140360691): cytochrome c oxidase subunit 7b [K02271]
  cox7c (140346764): cytochrome c oxidase subunit 7c [K02272]
  140370358: cytochrome c oxidase subunit 8 [K02273]
  atp6v0b (140356117): V-type H+-transporting ATPase 21kDa proteolipid subunit [K03661]
  atp6ap1b (140362708): V-type H+-transporting ATPase S1 subunit [K03662]
  atp6ap1a (140363566): V-type H+-transporting ATPase S1 subunit [K03662]
  ndufs4 (140347115): NADH dehydrogenase (ubiquinone) Fe-S protein 4 [K03937]
  ndufs5 (140361484): NADH dehydrogenase (ubiquinone) Fe-S protein 5 [K03938]
  ndufs6 (140361420): NADH dehydrogenase (ubiquinone) Fe-S protein 6 [K03939]
  ndufa1 (140350561): NADH dehydrogenase (ubiquinone) 1 alpha subcomplex subunit 1 [K03945]
  ndufa2 (140372551): NADH dehydrogenase (ubiquinone) 1 alpha subcomplex subunit 2 [K03946]
  ndufa3 (140373661): NADH dehydrogenase (ubiquinone) 1 alpha subcomplex subunit 3 [K03947]
  coxfa4a (140357656): NADH dehydrogenase (ubiquinone) 1 alpha subcomplex subunit 4 [K03948]
  ndufa4l2a (140362659): NADH dehydrogenase (ubiquinone) 1 alpha subcomplex subunit 4 [K03948]
  140368749: NADH dehydrogenase (ubiquinone) 1 alpha subcomplex subunit 4 [K03948]
  ndufa5 (140367925): NADH dehydrogenase (ubiquinone) 1 alpha subcomplex subunit 5 [K03949]
  ndufa6 (140357731): NADH dehydrogenase (ubiquinone) 1 alpha subcomplex subunit 6 [K03950]
  ndufa7 (140353874): NADH dehydrogenase (ubiquinone) 1 alpha subcomplex subunit 7 [K03951]
  ndufa8 (140368357): NADH dehydrogenase (ubiquinone) 1 alpha subcomplex subunit 8 [K03952]
  ndufa9a (140349104): NADH dehydrogenase (ubiquinone) 1 alpha subcomplex subunit 9 [K03953]
  ndufa10 (140359819): NADH dehydrogenase (ubiquinone) 1 alpha subcomplex subunit 10 [K03954]
  ndufab1b (140357996): NADH dehydrogenase (ubiquinone) 1 alpha/beta subcomplex 1, acyl-carrier protein [K03955]
  ndufa11 (140353805): NADH dehydrogenase (ubiquinone) 1 alpha subcomplex subunit 11 [K03956]
  140360867: NADH dehydrogenase (ubiquinone) 1 beta subcomplex subunit 1 [K03957]
  ndufb2 (140368206): NADH dehydrogenase (ubiquinone) 1 beta subcomplex subunit 2 [K03958]
  ndufb3 (140356237): NADH dehydrogenase (ubiquinone) 1 beta subcomplex subunit 3 [K03959]
  ndufb4 (140364974): NADH dehydrogenase (ubiquinone) 1 beta subcomplex subunit 4 [K03960]
  ndufb5 (140353907): NADH dehydrogenase (ubiquinone) 1 beta subcomplex subunit 5 [K03961]
  ndufb6 (140377318): NADH dehydrogenase (ubiquinone) 1 beta subcomplex subunit 6 [K03962]
  ndufb7 (140377006): NADH dehydrogenase (ubiquinone) 1 beta subcomplex subunit 7 [K03963]
  ndufb8 (140368836): NADH dehydrogenase (ubiquinone) 1 beta subcomplex subunit 8 [K03964]
  ndufb9 (140361507): NADH dehydrogenase (ubiquinone) 1 beta subcomplex subunit 9 [K03965]
  ndufb10 (140357696): NADH dehydrogenase (ubiquinone) 1 beta subcomplex subunit 10 [K03966]
  ndufc1 (140350806): NADH dehydrogenase (ubiquinone) 1 subunit C1 [K03967]
  ndufc2 (140367107): NADH dehydrogenase (ubiquinone) 1 subunit C2 [K03968]
  140359529: cytochrome c-b [K08738]
  140361430: cytochrome c iso-1/iso-2-like [K08738]
  ndufb11 (140362426): NADH dehydrogenase (ubiquinone) 1 beta subcomplex subunit 11 [K11351]
  ndufa12 (140367309): NADH dehydrogenase (ubiquinone) 1 alpha subcomplex subunit 12 [K11352]
  ndufa13 (140355732): NADH dehydrogenase (ubiquinone) 1 alpha subcomplex subunit 13 [K11353]

Name of this pathway: Oxidative phosphorylation - Eucyclogobius newberryi (tidewater goby)
KEGG pathway eny00190
Class: Metabolism > Energy metabolism

## Modules complete in this genome
  NADH dehydrogenase (ubiquinone) Fe-S protein/flavoprotein complex, mitochondria (M00143)
  NADH dehydrogenase (ubiquinone) 1 alpha subcomplex (M00146)
  NADH dehydrogenase (ubiquinone) 1 beta subcomplex (M00147)
  Succinate dehydrogenase (ubiquinone) (M00148)
  V-type ATPase, eukaryotes (M00160)
